L-methionine biosynthesis via salvage pathway in Aspergillus clavatus NRRL 1

Class: Amino-acid biosynthesis. Proteins placed by automatic annotation (unreviewed entries).

Sub-pathway: S-methyl-5-thio-alpha-D-ribose 1-phosphate from S-methyl-5'-thioadenosine (phosphorylase route)
Step 1 of 1: S-methyl-5'-thioadenosine phosphorylase (EC 2.4.2.28). Genes: ACLA_083690 (A1CTN7)
  S-methyl-5'-thioadenosine + phosphate = 5-(methylsulfanyl)-alpha-D-ribose 1-phosphate + adenine [RHEA:11852]

Sub-pathway: L-methionine from S-methyl-5-thio-alpha-D-ribose 1-phosphate
Step 5 of 6: acireductone dioxygenase (Fe(2+)-requiring) (EC 1.13.11.54); acireductone dioxygenase (Ni(2+)-requiring) (EC 1.13.11.53). Genes: ADI1 (ACLA_096050, A1CM85)
  1,2-dihydroxy-5-(methylsulfanyl)pent-1-en-3-one + O2 = 4-methylsulfanyl-2-oxobutanoate + formate + 2 H(+) [RHEA:24504]
  1,2-dihydroxy-5-(methylsulfanyl)pent-1-en-3-one + O2 = 3-(methylsulfanyl)propanoate + CO + formate + 2 H(+) [RHEA:14161]
